MapMan bin: Protein biosynthesis > ribosome biogenesis > large ribosomal subunit (LSU) > LSU processome > pre-60S ribosomal subunit nuclear assembly > assembly factor (RID3)
Species: Oryza alta
Database: MapMan bin assignment (PLAZA 5.0)
Identifier: 17.1.2.2.1.13
Parent bin: Protein biosynthesis > ribosome biogenesis > large ribosomal subunit (LSU) > LSU processome > pre-60S ribosomal subunit nuclear assembly

Genes assigned to this bin (5):
- GWHGAZTO043202
- GWHGAZTO051936
- GWHGAZTO082875
- GWHGAZTO090836
- GWHGAZTO098355
